# Cell cycle organisation > cytokinesis > phragmoplast microtubule organization > Kinesin-12-regulating protein kinase (TIO)

Organism: Sequoiadendron giganteum
Source: MapMan bin assignment (PLAZA 5.0)

Genes assigned to this bin (2):
- SEGI_11487
- SEGI_34091

Identifier: 13.4.3.2
Parent bin: Cell cycle organisation > cytokinesis > phragmoplast microtubule organization
